One subsystem of EMBL GEMs Marinilactibacillus piezotolerans Marseille P2378, a genome-scale metabolic model of Marinilactibacillus piezotolerans Marseille P2378: 5 reactions and 2 genes.
The model file names no subsystems; reactions are grouped by the subsystem or pathway that their identifiers have in BiGG, VMH, KEGG or MetaCyc, so a group may be only a fragment of its pathway.

reaction | equation | compartment | EC | gene rule | PMID
Hydroxymethylpyrimidine kinase (CTP) | 4-Amino-5-hydroxymethyl-2-methylpyrimidine + CTP → 4-Amino-2-methyl-5-phosphomethylpyrimidine + CDP + H+ | cytosol | - | WP_080147285.1 | -
Hydroxymethylpyrimidine kinase (UTP) | 4-Amino-5-hydroxymethyl-2-methylpyrimidine + UTP → 4-Amino-2-methyl-5-phosphomethylpyrimidine + H+ + UDP | cytosol | - | WP_080147285.1 | -
Hydroxymethylpyrimidine kinase (GTP) | 4-Amino-5-hydroxymethyl-2-methylpyrimidine + GTP → 4-Amino-2-methyl-5-phosphomethylpyrimidine + GDP + H+ | cytosol | - | WP_080147285.1 | -
5,10-methylenetetrahydrofolate reductase (FADH2) | FADH2 + H+ + 5,10-Methylenetetrahydrofolate → 5-Methyltetrahydrofolate + FAD | cytosol | 1.7.99.5 | - | -
Phosphopantothenate-cysteine ligase | D-4'-Phosphopantothenate + CTP + L-Cysteine → N-((R)-4-Phosphopantothenoyl)-L-cysteine + CDP + H+ + Phosphate | cytosol | 6.3.2.5 | WP_080146281.1 | -

Genes: WP_080147285.1, WP_080146281.1

Subsystem: Vitamins and Cofactor Biosynthesis